CLEC11A
Organism: Ovis aries

Receptors in cell-cell communication lists:
ITGA10: listed by ConnectomeDB2025; inferred from the human pair; PMID 30632962
ITGA11: listed by ConnectomeDB2025; inferred from the human pair; PMID 30632962
ITGB1 (Integrin beta-1): listed by ConnectomeDB2025; inferred from the human pair; PMID 30632962